EMBL GEMs Corynebacterium atypicum R2070: Histidine metabolism
Organism: Corynebacterium atypicum R2070
10 reactions and 9 genes.
The model file names no subsystems; reactions are grouped by the subsystem or pathway that their identifiers have in BiGG, VMH, KEGG or MetaCyc, so a group may be only a fragment of its pathway.

reaction | equation | compartment | EC | gene rule | PMID
Phosphoribosylpyrophosphate synthetase | ATP + Alpha-D-Ribose 5-phosphate <-> AMP + H+ + 5-Phospho-alpha-D-ribose 1-diphosphate | cytosol | 2.7.6.1 | WP_038604908.1 | -
ATP phosphoribosyltransferase | ATP + 5-Phospho-alpha-D-ribose 1-diphosphate -> Diphosphate + 1-(5-Phosphoribosyl)-ATP | cytosol | 2.4.2.17 | WP_038605455.1 | -
Phosphoribosyl-ATP pyrophosphatase | H2O + 1-(5-Phosphoribosyl)-ATP -> H+ + Diphosphate + 1-(5-Phosphoribosyl)-AMP | cytosol | 3.6.1.31 | - | -
Phosphoribosyl-AMP cyclohydrolase | H2O + 1-(5-Phosphoribosyl)-AMP -> 1-(5-Phosphoribosyl)-5-[(5-phosphoribosylamino)methylideneamino]imidazole-4-carboxamide | cytosol | 3.5.4.19 | WP_051866884.1 | -
1-(5-phosphoribosyl)-5-[(5-phosphoribosylamino)methylideneamino)imidazole-4-carboxamide isomerase | 1-(5-Phosphoribosyl)-5-[(5-phosphoribosylamino)methylideneamino]imidazole-4-carboxamide <-> 5-[(5-phospho-1-deoxyribulos-1-ylamino)methylideneamino]-1-(5-phosphoribosyl)imidazole-4-carboxamide | cytosol | 5.3.1.16 | WP_038606067.1 | -
Imidazole-glycerol-3-phosphate synthase | L-Glutamine + 5-[(5-phospho-1-deoxyribulos-1-ylamino)methylideneamino]-1-(5-phosphoribosyl)imidazole-4-carboxamide -> 5-Amino-1-(5-Phospho-D-ribosyl)imidazole-4-carboxamide + D-erythro-1-(Imidazol-4-yl)glycerol 3-phosphate + L-Glutamate + H+ | cytosol | 4.1.3.- | WP_038606062.1 | -
Imidazoleglycerol-phosphate dehydratase | D-erythro-1-(Imidazol-4-yl)glycerol 3-phosphate -> H2O + 3-(Imidazol-4-yl)-2-oxopropyl phosphate | cytosol | 4.2.1.19 | WP_038606074.1 | -
Histidinol-phosphate transaminase | L-Glutamate + 3-(Imidazol-4-yl)-2-oxopropyl phosphate -> 2-Oxoglutarate + L-Histidinol phosphate | cytosol | 2.6.1.9 | WP_038604027.1 | -
Histidinol-phosphatase | H2O + L-Histidinol phosphate -> L-Histidinol + Phosphate | cytosol | 3.1.3.15 | WP_051866734.1 | -
Histidinol dehydrogenase | H2O + L-Histidinol + 2 NAD+ -> 3 H+ + L-Histidine + 2 NADH | cytosol | 1.1.1.23 | WP_084168340.1 | -